Methylglyoxal degradation in Oriolus oriolus

Class: Secondary metabolite metabolism. Proteins placed by automatic annotation (unreviewed entries).

Sub-pathway: (R)-lactate from methylglyoxal
Step 1 of 2: lactoylglutathione lyase (EC 4.4.1.5). Genes: Glo1 (ORIORI_R13062, A0A7L1PZG6)
  (R)-S-lactoylglutathione = methylglyoxal + glutathione [RHEA:19069]
